One subsystem of Gut microbiome atlas model msp_1991, a genome-scale metabolic model of unclassified Lachnospiraceae (metagenomic species pangenome msp_1991): 3 reactions.
The model file names no subsystems; reactions are grouped by the subsystem or pathway that their identifiers have in BiGG, VMH, KEGG or MetaCyc, so a group may be only a fragment of its pathway.

1. rxn07679, EC 4.2.1.17, 4.2.1.74
   H2O + trans-2-Enoyl-OPC8-CoA => 3-Hydroxy-OPC8-CoA  (cytosol)

2. rxn07683, EC 4.2.1.17, 4.2.1.74
   H2O + trans-2-Enoyl-OPC6-CoA => 3-Hydroxy-OPC6-CoA  (cytosol)

3. rxn07687, EC 4.2.1.17, 4.2.1.74
   H2O + trans-2-Enoyl-OPC4-CoA => 3-Hydroxy-OPC4-CoA  (cytosol)

Subsystem: alpha-Linolenic acid metabolism